Organism: Galdieria sulphuraria
Source: MapMan bin assignment (Mercator4 X4, Ensembl Plants 39)

Genes assigned to this bin (1):
- Gasu_57270 (60S ribosomal protein L15e)

MapMan bin: Protein biosynthesis > cytosolic ribosome > large subunit (LSU) > LSU proteome component > RPL15 component
Identifier: 17.1.1.1.16
Parent bin: Protein biosynthesis > cytosolic ribosome > large subunit (LSU) > LSU proteome component
